Amino acid metabolism > serine group amino acid biosynthesis > cysteine > serine O-acetyltransferase (SAT)
Arabidopsis thaliana, MapMan bin assignment (MapMan store resource 532)

Identifier: 4.4.2.1
Parent bin: Amino acid metabolism > serine group amino acid biosynthesis > cysteine

Genes assigned to this bin (5):
- SERAT1;1 (serine acetyltransferase 1;1)
- ATSERAT3;1 (Trimeric LpxA-like enzymes superfamily protein)
- SERAT3;2 (serine acetyltransferase 3;2)
- SERAT2;2 (serine acetyltransferase 2;2)
- SERAT2;1 (serine acetyltransferase 2;1)
